A KEGG organism pathway
Organism: Haematobacter massiliensis (Prokaryotes > Bacteria > Alphaproteobacteria > Haematobacter)
Genes are placed on KEGG's reference pathway by orthology. The organism may not use every step.

[Reactions]
  Chloroacetic acid => Glycolate. Chloroacetic acid + H2O <=> Glycolate + Hydrochloric acid (R05287, EC 3.8.1.2). Catalysed by 2-haloacid dehalogenase: HmaOT1_17645, HmaOT1_05870.
  4-Chlorocatechol => 5-Chloro-2-hydroxymuconic semialdehyde. 4-Chlorocatechol + Oxygen <=> 5-Chloro-2-hydroxymuconic semialdehyde (R05406, EC 1.13.11.2). Catalysed by catechol 2,3-dioxygenase: HmaOT1_14005; catechol 2,3-dioxygenase: HmaOT1_10250.

This pathway is Chlorocyclohexane and chlorobenzene degradation - Haematobacter massiliensis.
KEGG pathway hml00361
Class: Metabolism > Xenobiotics biodegradation and metabolism
